Organism: Bos taurus

Inferred computationally, by protein orthology, from the curated human pathway; names of forms and residue numbers follow that pathway's proteins.

Steps (the source gives no order; links and order are inferred where one step's product is used by another):

1. Phosphorylation of HSF1 at Ser326 induces transactivation
Reaction: ATP + HSF1 trimer → ADP + p-S326-HSF1 trimer
Location: nucleoplasm
Enzyme or catalyst: mTORC1 dimer, protein serine/threonine kinase activity (active unit: MTOR) (EC 2.7.11.-)
Where:
  HSF1 trimer = complex of 3 hC36,103-HSF1
  hC36,103-HSF1: with L-cystine (cross-link) at 103, L-cystine (cross-link) at 36
  p-S326-HSF1 trimer = complex of 3 phospho-HSF1 {L-cystine (cross-link) at 103, L-cystine (cross-link) at 36, O-phospho-L-serine at 326}
  mTORC1 dimer = complex of 2 MLST8:MTOR:RPTOR:AKT1S1
  MLST8:MTOR:RPTOR:AKT1S1 = complex of AKT1S1, MTOR, RPTOR, MLST8
Evidence (PubMed): 22768106, 20605781, 15760475
Followed by: step 3

2. Phosphorylation of HSF1 at Ser230 induces transactivation
Reaction: ATP + HSF1 trimer → p-S230-HSF1 trimer + ADP
Location: nucleoplasm
Enzyme or catalyst: CaMKII, protein serine/threonine kinase activity (EC 2.7.11.-)
Where:
  p-S230-HSF1 trimer = complex of 3 phospho-HSF1 {L-cystine (cross-link) at 103, L-cystine (cross-link) at 36, O-phospho-L-serine at 230}
  CaMKII = complex of 8 p-T287-CAMK2B, 4 p-CAMK2D, p-CAMK2G
  p-T287-CAMK2B: with O-phospho-L-threonine at 287
  p-CAMK2D, p-CAMK2G = any of p-T287-CAMK2D, p-T287-CAMK2G homologue A0A3Q1M066
  p-T287-CAMK2D: with O-phospho-L-threonine at 287
  p-T287-CAMK2G homologue A0A3Q1M066: with O-phospho-L-threonine at 287
Evidence (PubMed): 8622685, 7760831, 11447121, 15760475, 7623826
Followed by: step 3

3. HSF1-mediated gene expression
Reaction: HSF1 trimer:target gene → Heat shock inducible proteins
Location: nucleoplasm
Positive regulators: p-S326-HSF1 trimer | p-S230-HSF1 trimer
Where:
  HSF1 trimer:target gene = complex of HSF1 trimer, Ghost homologue of HSF1 target gene
  Heat shock inducible proteins = any of HSBP1, HSP90AA1, HSP90AB1, HSPA1L, HSPA8, DNAJB1, HSPA1A, CRYAB, HSPB8
Evidence (PubMed): 11818576, 14668476, 8455624, 3211126, 17558451, 23959860, 15270074, 22216241, 17216044

Genes (sub-pathways included) (22): A0A3Q1M066, AKT1S1, CAMK2B, CAMK2D, CREBBP, CRYAB, DNAJB1, EP300, FKBP4, HSBP1, HSF1, HSP90AA1, HSP90AB1, HSPA1A, HSPA1L, HSPA2, HSPA8, HSPB8, MLST8, MTOR, PTGES3, RPTOR

These steps make up the pathway: HSF1-dependent transactivation
Reactome R-BTA-3371571; GO: regulation of cellular response to heat (GO:1900034)

Part of: Cellular response to heat stress
Child pathways:
- Attenuation phase

Evidence (PubMed): 9121459, 8622685, 14668476, 9011567, 7760831, 11447121, 15760475, 8631933, 7623826, 9606196